One subsystem of AGORA2 Bacillus thuringiensis HD571, a genome-scale metabolic model of Bacillus thuringiensis HD571, version 2.01: 11 reactions and 12 genes.

1. 4-amino-5-hydroxymethyl-2-methylpyrimidine synthetase
   5-amino-1-(5-phospho-D-ribosyl)imidazole + H2O → 4-Amino-5-hydroxymethyl-2-methylpyrimidine + glycolaldehyde + 0.5 O2 + phosphate  (cytosol)
   Genes: Bacillus_thuringiensis_HD571__.RAST.CDS.2896
   MetaNetX MNXR80464

2. hydroxymethylpyrimidine kinase (ATP), EC 2.7.1.49
   4-Amino-5-hydroxymethyl-2-methylpyrimidine + ATP → 4-Amino-2-methyl-5-phosphomethylpyrimidine + ADP + H+  (cytosol)
   Genes: Bacillus_thuringiensis_HD571__.RAST.CDS.3872
   MetaNetX MNXR2985

3. phosphomethylpyrimidine kinase, EC 2.7.4.7
   4-Amino-2-methyl-5-phosphomethylpyrimidine + ATP → 2-Methyl-4-amino-5-hydroxymethylpyrimidine diphosphate + ADP  (cytosol)
   Genes: Bacillus_thuringiensis_HD571__.RAST.CDS.3872
   MetaNetX MNXR69768

4. thiamine-phosphate diphosphorylase, EC 2.5.1.3
   2-Methyl-4-amino-5-hydroxymethylpyrimidine diphosphate + 4-Methyl-5-(2-phosphoethyl)-thiazole + H+ → Diphosphate + Thiamin monophosphate  (cytosol)
   Genes: Bacillus_thuringiensis_HD571__.RAST.CDS.3562
   MetaNetX MNXR55960

5. 4-amino-2-methyl-5-phosphomethylpyrimidine synthetase
   5-amino-1-(5-phospho-D-ribosyl)imidazole + H2O + NAD+ → 4-Amino-2-methyl-5-phosphomethylpyrimidine + 2 Formate + 3 H+ + NADH  (cytosol)
   MetaNetX MNXR68362

6. Glycine oxidase, EC 1.4.3.19
   Glycine + O2 → Hydrogen peroxide + Iminoglycine  (cytosol)
   Genes: Bacillus_thuringiensis_HD571__.RAST.CDS.3868
   MetaNetX MNXR94114

7. Glycine oxidase, EC 1.4.3.19, 1.4.3.3
   Glycine + H2O + O2 → glyoxylate + Hydrogen peroxide + Ammonium  (cytosol)
   Genes: Bacillus_thuringiensis_HD571__.RAST.CDS.3868

8. thiazole phosphate synthesis
   ATP + L-cysteine + 1-deoxy-D-xylulose 5-phosphate + L-tyrosine → 4-Hydroxy-benzyl alcohol + 4-Methyl-5-(2-phosphoethyl)-thiazole + L-alanine + AMP + CO2 + H2O + H+ + Diphosphate  (cytosol)
   Genes: Bacillus_thuringiensis_HD571__.RAST.CDS.3869 and Bacillus_thuringiensis_HD571__.RAST.CDS.3870 and Bacillus_thuringiensis_HD571__.RAST.CDS.3871 and unknown gene and (Bacillus_thuringiensis_HD571__.RAST.CDS.2067 or Bacillus_thuringiensis_HD571__.RAST.CDS.2102) and unknown gene
   MetaNetX MNXR69971

9. Thiamin Pyrophosphokinase (Ec 2.7.6.2)
   ATP + Thiamin → AMP + H+ + Thiamine diphosphate  (cytosol)
   Genes: Bacillus_thuringiensis_HD571__.RAST.CDS.1521
   KEGG R00619; MetaNetX MNXR104886

10. thiaminase, EC 3.5.99.2
   H2O + Thiamin → 4-Amino-5-hydroxymethyl-2-methylpyrimidine + 4-Methyl-5-(2-hydroxyethyl)-thiazole + H+  (cytosol)
   Genes: Bacillus_thuringiensis_HD571__.RAST.CDS.273
   MetaNetX MNXR5106

11. hydroxyethylthiazole kinase, EC 2.7.1.50
   4-Methyl-5-(2-hydroxyethyl)-thiazole + ATP → 4-Methyl-5-(2-phosphoethyl)-thiazole + ADP + H+  (cytosol)
   Genes: Bacillus_thuringiensis_HD571__.RAST.CDS.3561
   MetaNetX MNXR2946

Subsystem: Thiamine metabolism